ABA biosynthesis and mediated signaling

Organism: Vitis vinifera
Source: Plant Reactome R-VVN-3899368

Inferred computationally, by protein orthology, from the curated rice pathway; names of forms and residue numbers follow that pathway's proteins.

Part of: Hormone signaling, transport, and metabolism
Sub-pathways:
- Abscisic acid biosynthesis
- Abscisic acid (ABA) mediated signaling

Members (sub-pathways included) (17): Vitvi02g00451, Vitvi03g00249, Vitvi03g00452, Vitvi04g00127, Vitvi06g00533, Vitvi06g00956, Vitvi07g01323, Vitvi09g00156, Vitvi10g00777, Vitvi10g00821, Vitvi11g00137, Vitvi13g00344, Vitvi13g01545, Vitvi18g02167, Vitvi18g02171, Vitvi18g04637, Vitvi19g01356